A6K3V6
Organism: Rattus norvegicus (translated from human by orthology)
Identifier: A6K3V6

Regulation collected from pathway and interaction resources:
A0A0G2JSI8 regulates transcription of A6K3V6 [HTRIdb; PMID 20610535]
Kdm5b induces transcription of A6K3V6 [IntAct, ReMap, DoRothEA confidence B; PMID 24937458]